# Scap
Organism: Mus musculus (translated from human by orthology)
Evidence: text mining, prediction, high-throughput screens or automatic expansion of pathway diagrams; not curated as such by hand
Identifier: Q6GQT6
Protein name: Sterol regulatory element-binding protein cleavage-activating protein

Text-mined or predicted regulation:
- Transcription factors without a cited paper, each regulates transcription of Scap: Arid3a, Etv1, Etv4, Irf9, Mnt, Mynn, Nr2c2, Tead2, Tgif2, Zhx2 [ReMap, DoRothEA confidence D]; Cebpa, Egr1, Ets1, Fos, Foxa1, Mitf, Stat1 [PAZAR, DoRothEA confidence D]; Ctcf [ENCODE-proximal, PAZAR, DoRothEA confidence D]; Ep300, Hnf4g [ENCODE-distal]; Hnf4a [ENCODE-distal, PAZAR, ReMap, DoRothEA confidence B]; Prdm14 [HOCOMOCO, PAZAR, DoRothEA confidence C]; Rxra, Snapc4 [ARACNe-GTEx, ReMap, DoRothEA confidence C]